Organism: Actinocrinis puniceicyclus. Proteins placed by automatic annotation (unreviewed entries).

Sub-pathway: XMP from IMP
Step 1 of 1: IMP dehydrogenase (EC 1.1.1.205). Genes: guaB (KGA66_12720, A0A8J7WKD6)
  IMP + NAD(+) + H2O = XMP + NADH + H(+) [RHEA:11708]

Pathway: XMP biosynthesis via de novo pathway (purine metabolism) in Actinocrinis puniceicyclus.
